Organism: Gibbsiella quercinecans. Proteins placed by automatic annotation (unreviewed entries).

Sub-pathway: GMP from guanine
Step 1 of 1: hypoxanthine phosphoribosyltransferase (EC 2.4.2.8); xanthine phosphoribosyltransferase (EC 2.4.2.22). Genes: gpt (AWC35_15685, A0A250B3F5)
  IMP + diphosphate = hypoxanthine + 5-phospho-alpha-D-ribose 1-diphosphate [RHEA:17973]
  GMP + diphosphate = guanine + 5-phospho-alpha-D-ribose 1-diphosphate [RHEA:25424]
  XMP + diphosphate = xanthine + 5-phospho-alpha-D-ribose 1-diphosphate [RHEA:10800]

Not placed at a step:
Member: inosine kinase (EC 2.7.1.73). Genes: gsk (AWC35_06165, A0A250AYG5)
  inosine + ATP = IMP + ADP + H(+) [RHEA:21140]
  guanosine + ATP = GMP + ADP + H(+) [RHEA:27710]

Pathway: GMP biosynthesis via salvage pathway (purine metabolism) in Gibbsiella quercinecans.
